One subsystem of EMBL GEMs Nocardia farcinica NCTC11134, a genome-scale metabolic model of Nocardia farcinica NCTC11134: 13 reactions and 19 genes.
The model file names no subsystems; reactions are grouped by the subsystem or pathway that their identifiers have in BiGG, VMH, KEGG or MetaCyc, so a group may be only a fragment of its pathway.

1. Aspartate kinase, EC 2.7.2.4
   L-Aspartate + ATP <=> 4-Phospho-L-aspartate + ADP  (cytosol)
   Genes: WP_011206847.1

2. Aspartate-semialdehyde dehydrogenase, EC 1.2.1.11
   L-Aspartate 4-semialdehyde + NADP+ + Phosphate <=> 4-Phospho-L-aspartate + H+ + NADPH  (cytosol)
   Genes: WP_011206848.1

3. L-allo-threonine dehydrogenase, EC 1.1.1.381
   L-Allo-threonine + NADP+ <=> L-2-Amino-3-oxobutanoate + H+ + NADPH  (cytosol)
   Genes: WP_011211728.1

4. Homoserine dehydrogenase (NADPH), EC 1.1.1.3
   L-Homoserine + NADP+ <=> L-Aspartate 4-semialdehyde + H+ + NADPH  (cytosol)
   Genes: WP_060592998.1

5. Dihydrodipicolinate synthase
   L-Aspartate 4-semialdehyde + Pyruvate => 2,3-Dihydrodipicolinate + H+ + 2 H2O  (cytosol)
   Genes: WP_011210402.1 or WP_060590848.1 or WP_082668711.1

6. Dihydrodipicolinate reductase (NADPH), EC 1.3.1.26
   2,3-Dihydrodipicolinate + H+ + NADPH => NADP+ + 2,3,4,5-Tetrahydrodipicolinate  (cytosol)
   Genes: WP_060589687.1 or WP_060592933.1

7. Tetrahydrodipicolinate succinylase, EC 2.3.1.117
   H2O + Succinyl-CoA + 2,3,4,5-Tetrahydrodipicolinate => CoA + N-Succinyl-2-L-amino-6-oxoheptanedioate  (cytosol)
   Genes: WP_011211278.1

8. Succinyldiaminopimelate transaminase, EC 2.6.1.17
   2-Oxoglutarate + N-Succinyl-LL-2,6-diaminoheptanedioate <=> L-Glutamate + N-Succinyl-2-L-amino-6-oxoheptanedioate  (cytosol)
   Genes: WP_060593608.1 or WP_060594504.1

9. Homoserine kinase, EC 2.7.1.39
   ATP + L-Homoserine => ADP + H+ + O-Phospho-L-homoserine  (cytosol)
   Genes: WP_060592996.1

10. Threonine synthase, EC 4.2.3.1
   H2O + O-Phospho-L-homoserine => Phosphate + L-Threonine  (cytosol)
   Genes: WP_060592997.1

11. Succinyl-diaminopimelate desuccinylase, EC 3.5.1.18
   H2O + N-Succinyl-LL-2,6-diaminoheptanedioate => LL-2,6-Diaminoheptanedioate + Succinate  (cytosol)
   Genes: WP_060594509.1 or WP_082668724.1

12. Diaminopimelate epimerase, EC 5.1.1.7
   LL-2,6-Diaminoheptanedioate <=> Meso-2,6-Diaminoheptanedioate  (cytosol)
   Genes: WP_041561195.1

13. Diaminopimelate decarboxylase, EC 4.1.1.20
   Meso-2,6-Diaminoheptanedioate + H+ => CO2 + L-Lysine  (cytosol)
   Genes: WP_060592999.1 or WP_060595133.1

Subsystem: Threonine and Lysine Metabolism